L-arginine biosynthesis in Tsukamurella spumae

Class: Amino-acid biosynthesis. Proteins placed by automatic annotation (unreviewed entries).

Sub-pathway: N(2)-acetyl-L-ornithine from L-glutamate
Step 1 of 4: amino-acid N-acetyltransferase (EC 2.3.1.1); glutamate N-acetyltransferase (EC 2.3.1.35). Genes: argJ (HF999_11285, A0A846X541)
  L-glutamate + acetyl-CoA = N-acetyl-L-glutamate + CoA + H(+) [RHEA:24292]
  N(2)-acetyl-L-ornithine + L-glutamate = N-acetyl-L-glutamate + L-ornithine [RHEA:15349]
Step 2 of 4: acetylglutamate kinase (EC 2.7.2.8). Genes: argB (HF999_11280, A0A846X3P6)
  N-acetyl-L-glutamate + ATP = N-acetyl-L-glutamyl 5-phosphate + ADP [RHEA:14629]
Step 3 of 4: N-acetyl-gamma-glutamyl-phosphate reductase (EC 1.2.1.38). Genes: argC (HF999_11290, A0A846X1F8)
  N-acetyl-L-glutamate 5-semialdehyde + phosphate + NADP(+) = N-acetyl-L-glutamyl 5-phosphate + NADPH + H(+) [RHEA:21588]
Step 4 of 4: acetylornithine transaminase (EC 2.6.1.11). Genes: argD (HF999_11275, A0A846X0D1)
  N(2)-acetyl-L-ornithine + 2-oxoglutarate = N-acetyl-L-glutamate 5-semialdehyde + L-glutamate [RHEA:18049]

Sub-pathway: carbamoyl phosphate from bicarbonate
Step 1 of 1: carbamoyl-phosphate synthase (glutamine-hydrolyzing) (EC 6.3.5.5). Genes: carA (HF999_16240, A0A846X6R7)
  hydrogencarbonate + L-glutamine + 2 ATP + H2O = carbamoyl phosphate + L-glutamate + 2 ADP + phosphate + 2 H(+) [RHEA:18633]
  L-glutamine + H2O = L-glutamate + NH4(+) [RHEA:15889]
Step 1 of 1: carbamoyl-phosphate synthase (glutamine-hydrolyzing) (EC 6.3.5.5); carbamoyl-phosphate synthase (ammonia) (EC 6.3.4.16). Genes: carB (HF999_16245, A0A846X436)
  hydrogencarbonate + L-glutamine + 2 ATP + H2O = carbamoyl phosphate + L-glutamate + 2 ADP + phosphate + 2 H(+) [RHEA:18633]
  hydrogencarbonate + NH4(+) + 2 ATP = carbamoyl phosphate + 2 ADP + phosphate + 2 H(+) [RHEA:18029]

Sub-pathway: L-arginine from L-ornithine and carbamoyl phosphate
Step 2 of 3: argininosuccinate synthase (EC 6.3.4.5). Genes: argG (HF999_11260, A0A846X349)
  L-citrulline + L-aspartate + ATP = 2-(N(omega)-L-arginino)succinate + AMP + diphosphate + H(+) [RHEA:10932]
Step 3 of 3: argininosuccinate lyase (EC 4.3.2.1). Genes: argH (HF999_11255, A0A846X108)
  2-(N(omega)-L-arginino)succinate = fumarate + L-arginine [RHEA:24020]

Not placed at a step:
Other members. Genes: argR (HF999_11265, A0A846X307)
